# Protein homeostasis > proteolysis > metallopeptidase activities > aminopeptidase activities > M24-class methionyl aminopeptidase (MAP1)

Organism: Brassica napus
Source: MapMan bin assignment (PLAZA 5.0)

Genes assigned to this bin (14):
- A01p01880
- A05p05230
- A06p42550
- A08p22530
- A08p32380
- A09p63180
- C01p02040
- C03p79670
- C04p06150
- C04p06160
- C07p34620
- C08p16050
- C08p46540
- C08p46630

Identifier: 19.4.5.6.1
Parent bin: Protein homeostasis > proteolysis > metallopeptidase activities > aminopeptidase activities
